Selenocompound metabolism - Flavobacterium album
KEGG pathway falb00450
Organism: Flavobacterium album (Prokaryotes > Bacteria > Bacteroidota > Flavobacterium)
Projected from a reference pathway through KEGG orthologs, so not all of it need apply to this organism.
Class: Metabolism > Metabolism of other amino acids

Reactions:
* L-Selenocysteine => L-Alanine + Hydrogen selenide. L-Selenocysteine + Reduced acceptor <=> Hydrogen selenide + L-Alanine + Acceptor (R03599, EC 4.4.1.16). Catalysed by cysteine desulfurase / selenocysteine lyase: HYN59_04255.
* Selenate => Adenylyl selenate. ATP + Selenate <=> Diphosphate + Adenylyl selenate (R04929, EC 2.7.7.4). Catalysed by sulfate adenylyltransferase subunit 1: HYN59_08295; sulfate adenylyltransferase subunit 2: HYN59_08290.
* Se-Methyl-L-selenocysteine => Methaneselenol. Se-Methyl-L-selenocysteine + H2O <=> Pyruvate + Ammonia + Methaneselenol (R09366, EC 4.4.1.1). Catalysed by cystathionine gamma-lyase: HYN59_05385.
* Selenohomocysteine => L-Selenomethionine. Selenohomocysteine + 5-Methyltetrahydropteroyltri-L-glutamate <=> L-Selenomethionine + Tetrahydropteroyltri-L-glutamate (R09365, EC 2.1.1.13). Catalysed by 5-methyltetrahydrofolate--homocysteine methyltransferase: HYN59_07635, metH (HYN59_07640).
* L-Selenomethionine => Methaneselenol. L-Selenomethionine + H2O <=> Methaneselenol + Ammonia + 2-Oxobutanoate (R04770, EC 4.4.1.1, 4.4.1.11). Catalysed by cystathionine gamma-lyase: HYN59_05385; methionine-gamma-lyase: HYN59_13050.
* L-Selenomethionine => Selenomethionyl-tRNA(Met). ATP + L-Selenomethionine + tRNA(Met) <=> AMP + Diphosphate + Selenomethionyl-tRNA(Met) (R04773, EC 6.1.1.10). Catalysed by methionyl-tRNA synthetase: HYN59_05275.
* Selenite => Hydrogen selenide. Hydrogen selenide + 3 NADP+ + 3 H2O <=> Selenite + 3 NADPH + 5 H+ (R03596, EC 1.8.1.9). Catalysed by thioredoxin reductase (NADPH): trxB (HYN59_00140), HYN59_02480.
* Methylselenic acid => Methaneselenol. 2 NADPH + 2 H+ + Methylselenic acid <=> 2 NADP+ + 2 H2O + Methaneselenol (R09372, EC 1.8.1.9). Catalysed by thioredoxin reductase (NADPH): trxB, HYN59_02480.
